One subsystem of EMBL GEMs Desulfotomaculum arcticum DSM 17038, a genome-scale metabolic model of Desulfotomaculum arcticum DSM 17038: 4 reactions and 4 genes.
The model file names no subsystems; reactions are grouped by the subsystem or pathway that their identifiers have in BiGG, VMH, KEGG or MetaCyc, so a group may be only a fragment of its pathway.

- AMP + Inorganic triphosphate <=> ADP + Diphosphate in the cytosol. Adenylate kinase (Inorganic triphosphate) (EC 2.7.4.3), encoded by WP_092470559.1.
- CMP + H+ + H2O => Ammonium + UMP in the cytosol. CMP deaminase (EC 3.5.4.12), encoded by WP_092472142.1.
- ATP + Ammonium + UTP => ADP + CTP + 2 H+ + Phosphate in the cytosol. CTP synthase  NH3 (EC 6.3.4.2), encoded by WP_092472165.1.
- H+ + H2O + 5-Methylcytosine <=> Ammonium + Thymine in the cytosol. 5-Methylcytosine aminohydrolase (EC 3.5.4.1), encoded by WP_092472718.1.

Genes: WP_092470559.1, WP_092472142.1, WP_092472165.1, WP_092472718.1

Subsystem: Nucleotide Metabolism